Cell cycle organisation > DNA replication > elongation > DNA polymerase alpha complex > primase component POLA3
Marchantia polymorpha, MapMan bin assignment (PLAZA 5.0)

Identifier: 13.2.3.1.3
Parent bin: Cell cycle organisation > DNA replication > elongation > DNA polymerase alpha complex

Genes assigned to this bin (1):
- Mapoly0051s0085
